Organism: Oryza alta
Source: MapMan bin assignment (PLAZA 5.0)

S-enantiomer (6):
GWHGAZTO079825, GWHGAZTO030137, GWHGAZTO062107, GWHGAZTO009842, GWHGAZTO085723, GWHGAZTO036836

R-enantiomer (6):
GWHGAZTO024145, GWHGAZTO034744, GWHGAZTO038706, GWHGAZTO074313, GWHGAZTO083653, GWHGAZTO087431

MapMan bin: Redox homeostasis > thiol-based redox regulation > methionine sulfoxide reductase activities
Identifier: 10.4.4
Parent bin: Redox homeostasis > thiol-based redox regulation
Child terms with annotated genes: Redox homeostasis > thiol-based redox regulation > methionine sulfoxide reductase activities > methionine S-enantiomer sulfoxide reductase (MsrA) (6); Redox homeostasis > thiol-based redox regulation > methionine sulfoxide reductase activities > methionine R-enantiomer sulfoxide reductase (MsrB) (6)
